Coenzyme metabolism > prenylquinone biosynthesis > solanesyl diphosphate synthase activities > solanesyl diphosphate synthase (SPS1/2)
Solanum lycopersicum, MapMan bin assignment (MapMan store resource 539)

Identifier: 7.8.2.1
Parent bin: Coenzyme metabolism > prenylquinone biosynthesis > solanesyl diphosphate synthase activities

Genes assigned to this bin (1):
- SppS (solanesyl diphosphate synthase)
